Pathway: Thiamine metabolism - Aequorivita ciconiae
KEGG pathway aev00730
Organism: Aequorivita ciconiae (Prokaryotes > Bacteria > Bacteroidota > Aequorivita)
The steps and any description are KEGG's general ones. This genome's genes are matched to them by orthology.
Class: Metabolism > Metabolism of cofactors and vitamins

Reactions
  4-Amino-5-hydroxymethyl-2-methylpyrimidine diphosphate + 2-(2-Carboxy-4-methylthiazol-5-yl)ethyl phosphate => Thiamin monophosphate. 4-Amino-5-hydroxymethyl-2-methylpyrimidine diphosphate + 2-(2-Carboxy-4-methylthiazol-5-yl)ethyl phosphate <=> Thiamin monophosphate + Diphosphate + CO2 (R10712, EC 2.5.1.3). Catalysed by thiamine-phosphate pyrophosphorylase: thiE (EI546_01815).
  Thiamin monophosphate => Thiamin diphosphate. ATP + Thiamin monophosphate <=> ADP + Thiamin diphosphate (R00617, EC 2.7.4.16). Catalysed by thiamine-monophosphate kinase: thiL (EI546_10625).
  Thiamin monophosphate => Thiamine. Thiamin monophosphate + H2O <=> Thiamine + Orthophosphate (R02135, EC 3.1.3.1, 3.1.3.100). Catalysed by alkaline phosphatase: EI546_08335; ribosome biogenesis GTPase / thiamine phosphate phosphatase: rsgA (EI546_07745).
  4-Amino-5-hydroxymethyl-2-methylpyrimidine diphosphate + 4-Methyl-5-(2-phosphooxyethyl)thiazole => Thiamin monophosphate. 4-Amino-5-hydroxymethyl-2-methylpyrimidine diphosphate + 4-Methyl-5-(2-phosphooxyethyl)thiazole <=> Diphosphate + Thiamin monophosphate (R03223, EC 2.5.1.3). Catalysed by thiamine-phosphate pyrophosphorylase: thiE.
  Thiamin diphosphate => Thiamin monophosphate. Thiamin diphosphate + H2O <=> Thiamin monophosphate + Orthophosphate (R00615, EC 3.6.1.-). Catalysed by ribosome biogenesis GTPase / thiamine phosphate phosphatase: rsgA.
  Thiamin diphosphate => Thiamin triphosphate. Thiamin diphosphate + ADP <=> Thiamin triphosphate + AMP (R11319, EC 2.7.4.3). Catalysed by adenylate kinase: EI546_08060.
  D-Glyceraldehyde 3-phosphate + Pyruvate => 1-Deoxy-D-xylulose 5-phosphate. Pyruvate + D-Glyceraldehyde 3-phosphate <=> 1-Deoxy-D-xylulose 5-phosphate + CO2 (R05636, EC 2.2.1.7). Catalysed by 1-deoxy-D-xylulose-5-phosphate synthase: EI546_12525.
  [Enzyme]-cysteine + L-Cysteine => [Enzyme]-S-sulfanylcysteine. [Enzyme]-cysteine + L-Cysteine <=> [Enzyme]-S-sulfanylcysteine + L-Alanine (R07460, EC 2.8.1.7). Catalysed by cysteine desulfurase: EI546_02155.
